Purine nucleotide biosynthesis in Pantoea deleyi

Class: Purine metabolism. Proteins placed by automatic annotation (unreviewed entries).

Other members. Genes: purR (FJW01_09500, A0A506Q766)
